Organism: Durio zibethinus
Source: MapMan bin assignment (PLAZA 5.0)

Genes assigned to this bin (3):
- Duzib150G0578
- Duzib168G1372
- Duzib170G0179

MapMan bin: Protein translocation > mitochondrion > inner mitochondrion membrane TIM22 insertion system > component Tim9
Identifier: 23.2.4.3
Parent bin: Protein translocation > mitochondrion > inner mitochondrion membrane TIM22 insertion system
